Pathway: SNARE interactions in vesicular transport - Brettanomyces nanus
KEGG pathway bnn04130
Organism: Brettanomyces nanus (Eukaryotes > Fungi > Ascomycetes > Pichiomycetes)
Genes are placed on KEGG's reference pathway by orthology. The organism may not use every step.
Class: Genetic Information Processing > Folding, sorting and degradation

Interactions and regulation (reference wiring, genes placed by orthology)
- Key: -> activation, -| inhibition, => induced expression, =| repressed expression, --- binding, -+- dissociation, ..> indirect effect, -/- lost interaction, ... state change.
- FOA43_004372 [VAMP4] -> FOA43_003892 [STX1B_2_3]/FOA43_004045 [STX1B_2_3]
- FOA43_004372 [VAMP4] -> the complex of FOA43_001943 [STX16] + FOA43_003803 [TLG1] + FOA43_004335 [VTI1]
- YKT6 -> the complex of FOA43_004335 [VTI1] + FOA43_003032 [VAM7] + FOA43_004116 [VAM3]
- FOA43_004349 [BET1] -> the complex of FOA43_003173 [SEC22] + FOA43_001575 [GOSR2] + FOA43_003414 [STX5]
- FOA43_003173 [SEC22] -> the complex of FOA43_003508 [SEC20] + FOA43_001317 [STX18]

Genes
- FOA43_003892: uncharacterized protein [K08486]
- FOA43_004045: uncharacterized protein [K08486]
- FOA43_004116: uncharacterized protein [K21155]
- FOA43_001943: uncharacterized protein [K08489]
- FOA43_003414: uncharacterized protein [K08490]
- FOA43_001317: uncharacterized protein [K08492]
- FOA43_004335: uncharacterized protein [K08493]
- FOA43_002759: uncharacterized protein [K08495]
- FOA43_001575: uncharacterized protein [K08496]
- FOA43_003508: uncharacterized protein [K08497]
- FOA43_003803: uncharacterized protein [K08499]
- FOA43_003032: uncharacterized protein [K08502]
- FOA43_004349: uncharacterized protein [K08504]
- FOA43_004372: uncharacterized protein [K08513]
- FOA43_001600: uncharacterized protein [K08515]
- YKT6 (FOA43_000842): palmitoyltransferase [K08516]
- FOA43_003173: uncharacterized protein [K08517]
